# Cell adhesion molecules - Corvus brachyrhynchos (American crow)
KEGG pathway cbrc04514
Organism: Corvus brachyrhynchos (American crow) (Eukaryotes > Animals > Birds > Passeriformes)
The steps and any description are KEGG's general ones. This genome's genes are matched to them by orthology.
Class: Environmental Information Processing > Signaling molecules and interaction

## Interactions and regulation (reference wiring, genes placed by orthology)
CD58 activates CD2.
CD80 activates CD28, CTLA4 and 103614623 [PDL1].
CD86 activates CD28 and CTLA4.
ICOSLG activates 103616614 [ICOS], CD28 and CTLA4.
VSIR activates IGSF11.
103614623 [PDL1] activates CD80.
103617075 [MHC1] activates CD8B/103611204 [CD8A]/103611205 [CD8A].
103613748 [MHC2] group (103613748 [MHC2], 103617180 [MHC2], 103617983 [MHC2], 103625029 [MHC2]) activates CD4.
103614623 [PDL1] activates PDCD1.
CD40 binds CD40LG.
103614599 [PDCD1LG2] activates PDCD1.
ALCAM binds CD6.
CD40LG activates CD40.
CD28 activates CD80.
CD58 binds CD2.

## Genes
CD58 (103614021): lymphocyte function-associated antigen 3 [K06492]
CD2 (103613720): T-cell surface antigen CD2 isoform X1 [K06449]
VSIR (103623617): V-type immunoglobulin domain-containing suppressor of T-cell activation isoform X1 [K23268]
IGSF11 (103614023): immunoglobulin superfamily member 11 [K06791]
CD80 (103613725): T-lymphocyte activation antigen CD80 [K05412]
103614623: programmed cell death 1 ligand 1 isoform X1 [K06745]
CD28 (103616526): T-cell-specific surface glycoprotein CD28 [K06470]
CD86 (103613934): T-lymphocyte activation antigen CD86 [K05413]
CTLA4 (103616524): cytotoxic T-lymphocyte protein 4 [K06538]
ICOSLG (103614907): ICOS ligand isoform X1 [K06710]
103616614: inducible T-cell costimulator [K06713]
103613748: H-2 class II histocompatibility antigen, E-K alpha chain [K06752]
103617180: LOW QUALITY PROTEIN: class II histocompatibility antigen, B-L beta chain-like [K06752]
103617983: class II histocompatibility antigen, M alpha chain [K06752]
103625029: LOW QUALITY PROTEIN: class II histocompatibility antigen, B-L beta chain-like [K06752]
CD4 (103614061): T-cell surface glycoprotein CD4 [K06454]
103617075: class I histocompatibility antigen, F10 alpha chain isoform X2 [K06751]
103611204: T-cell surface glycoprotein CD8 alpha chain [K06458]
103611205: T-cell surface glycoprotein CD8 alpha chain [K06458]
CD8B (103625651): T-cell surface glycoprotein CD8 beta chain isoform X2 [K06459]
103614599: programmed cell death 1 ligand 2 isoform X1 [K06708]
VTCN1 (103614010): V-set domain-containing T-cell activation inhibitor 1 [K06747]
PDCD1 (103625207): programmed cell death protein 1 [K06744]
CD40 (103617287): tumor necrosis factor receptor superfamily member 5 [K03160]
CD40LG (103622440): CD40 ligand [K03161]
ALCAM (103613862): CD166 antigen isoform X2 [K06547]
CD6 (103611849): T-cell differentiation antigen CD6 [K06456]
ITGB2 (103621387): LOW QUALITY PROTEIN: integrin beta-2 [K06464]
PTPRC (103612551): LOW QUALITY PROTEIN: receptor-type tyrosine-protein phosphatase [K06478; EC 3.1.3.48]
